Coenzyme metabolism > iron-sulfur cluster assembly machinery > plastidial SUF system > transfer phase > scaffold protein (SUF-A)
Zea mays, MapMan bin assignment (PLAZA 5.0)

Identifier: 7.11.1.2.1
Parent bin: Coenzyme metabolism > iron-sulfur cluster assembly machinery > plastidial SUF system > transfer phase

Genes assigned to this bin (2):
- LOC100282850 (iron-sulfur assembly protein IscA)
- LOC100283300 (iron-sulfur assembly protein IscA)
